N-acetylneuraminate degradation in Micromonospora citrea

Class: Amino-sugar metabolism. Proteins placed by automatic annotation (unreviewed entries).

Sub-pathway: D-fructose 6-phosphate from N-acetylneuraminate
Step 3 of 5: N-acylglucosamine-6-phosphate 2-epimerase (EC 5.1.3.9). Genes: GA0070606_0654 (A0A1C6TTU7), nanE (GA0070606_1432, A0A1C6U5A0)
  an N-acyl-D-glucosamine 6-phosphate = an N-acyl-D-mannosamine 6-phosphate [RHEA:23932]
